One subsystem of Path2Models BMID000000140419, a genome-scale metabolic model of Phaeodactylum tricornutum (strain CCAP 1055/1): 17 reactions and 18 genes.
The model assigns no subsystems; reactions are grouped by the KEGG pathway of their KEGG reaction, so a group may be only a fragment of its pathway. Arrows are two-way because the pipeline did not curate directions.

reaction | equation | compartment | EC | gene rule | PMID
Acyl-[acyl-carrier-protein],hydrogen-donor:oxygen oxidoreductase | Oleoyl-[acyl-carrier protein] + 2 H2O + an oxidized electron acceptor <=> Octadecanoyl-[acyl-carrier protein] + AH2 + dioxygen | intracellular | 1.14.19.2 | PHATRDRAFT_9316 or PTD9 [PHATRDRAFT_28797] | -
R07765 | H(+) + NADH(2-) + (2E)-Octadecenoyl-[acp] <=> Octadecanoyl-[acyl-carrier protein] + NAD(+) | intracellular | 1.3.1.93 | FABI [PHATRDRAFT_10068] or PHATRDRAFT_28009 or PHATRDRAFT_37372 | -
R07952 | H(+) + NADH(2-) + (6Z,9Z,12Z,15Z,18Z)-3-Oxotetracosapenta-6,9,12,15,18-enoyl-CoA <=> NAD(+) + (6Z,9Z,12Z,15Z,18Z)-3-Hydroxytetracosapenta-6,9,12,15,18-enoyl-CoA | intracellular | 1.1.1.211 | PHATRDRAFT_35240 | -
R07951 | H2O + (2E,6Z,9Z,12Z,15Z,18Z)-Tetracosahexa-2,6,9,12,15,18-enoyl-CoA <=> (6Z,9Z,12Z,15Z,18Z)-3-Hydroxytetracosapenta-6,9,12,15,18-enoyl-CoA | intracellular | 4.2.1.- | PHATRDRAFT_35240 | -
R07936 | H(+) + NADH(2-) + (6Z,9Z,12Z,15Z,18Z,21Z)-3-Oxotetracosahexa-6,9,12,15,18,21-enoyl-CoA <=> NAD(+) + (6Z,9Z,12Z,15Z,18Z,21Z)-3-Hydroxytetracosahexa-6,9,12,15,18,21- enoyl-CoA | intracellular | 1.1.1.211 | PHATRDRAFT_35240 | -
R07935 | H2O + (2E,6Z,9Z,12Z,15Z,18Z,21Z)-Tetracosahepta-2,6,9,12,15,18,21-enoyl- CoA <=> (6Z,9Z,12Z,15Z,18Z,21Z)-3-Hydroxytetracosahexa-6,9,12,15,18,21- enoyl-CoA | intracellular | 4.2.1.-, 4.2.1.74 | PHATRDRAFT_35240 | -
steroyl-CoA,hydrogen-donor:oxygen oxidoreductase | 2 H(+) + 2 ferrocytochrome b5 + stearoyl-CoA(4-) + dioxygen <=> 2 ferricytochrome b5 + 2 H2O + oleoyl-CoA(4-) | intracellular | 1.14.19.1 | PTD9 [PHATRDRAFT_28797] or PHATRDRAFT_9316 | -
R07764 | H2O + (2E)-Octadecenoyl-[acp] <=> 3-Hydroxyoctadecanoyl-[acp] | intracellular | 4.2.1.134 | FABZ_2 [PHATRDRAFT_55157] | -
R07763 | H(+) + 3-Oxostearoyl-[acp] + NADPH <=> 3-Hydroxyoctadecanoyl-[acp] + NADP(+) | intracellular | 1.1.1.100 | FABG [PHATRDRAFT_13073] or PHATRDRAFT_25360 | -
R07759 | H(+) + 3-oxooctadecanoyl-CoA(4-) + NADPH <=> 3-hydroxyoctadecanoyl-CoA(4-) + NADP(+) | intracellular | 1.1.1.-, 1.1.1.211, 1.1.1.330 | FABG [PHATRDRAFT_13073] or PHATRDRAFT_25360 | -
R07761 | H(+) + NADPH + trans-2-octadecenoyl-CoA(4-) <=> stearoyl-CoA(4-) + NADP(+) | intracellular | 1.3.1.-, 1.3.1.38 | PHATRDRAFT_28009 or PHATRDRAFT_37372 | -
R07762 | CO(2) + 3-Oxostearoyl-[acp] + holo-[acyl-carrier protein] <=> carboxyacetyl-[acyl-carrier protein] + palmitoyl-[acyl-carrier protein] | intracellular | 2.3.1.179, 2.3.1.199, 2.3.1.41 | FABFb [PHATRDRAFT_18940] or FABFa [PHATRDRAFT_37367] | -
Palmitoyl-CoA hydrolase | H2O + palmitoyl-CoA <=> H(+) + palmitate + CoA | intracellular | 3.1.2.2, 3.1.2.22 | PHATR_10454 or PHATRDRAFT_12420 or ACL1 [PHATRDRAFT_17720] or ACS1 [PHATRDRAFT_20143] or ACS4 [PHATRDRAFT_45510] | -
R07953 | CoA + (6Z,9Z,12Z,15Z,18Z)-3-Oxotetracosapenta-6,9,12,15,18-enoyl-CoA <=> acetyl-CoA(4-) + (4Z,7Z,10Z,13Z,16Z)-Docosapentaenoyl-CoA | intracellular | 2.3.1.16 | KCT1 [PHATRDRAFT_41969] | -
R07937 | CoA + (6Z,9Z,12Z,15Z,18Z,21Z)-3-Oxotetracosahexa-6,9,12,15,18,21-enoyl-CoA <=> acetyl-CoA(4-) + (4Z,7Z,10Z,13Z,16Z,19Z)-Docosahexaenoyl-CoA | intracellular | 2.3.1.16, 2.8.3.8 | KCT1 [PHATRDRAFT_41969] | -
R07950 | FAD + (6Z,9Z,12Z,15Z,18Z)-Tetracosapentaenoyl-CoA <=> FADH2 + (2E,6Z,9Z,12Z,15Z,18Z)-Tetracosahexa-2,6,9,12,15,18-enoyl-CoA | intracellular | 1.3.3.6 | AOX1 [PHATRDRAFT_19979] | -
R07934 | FAD + (6Z,9Z,12Z,15Z,18Z,21Z)-Tetracosahexaenoyl-CoA <=> FADH2 + (2E,6Z,9Z,12Z,15Z,18Z,21Z)-Tetracosahepta-2,6,9,12,15,18,21-enoyl- CoA | intracellular | 1.3.3.6 | AOX1 [PHATRDRAFT_19979] | -

Subsystem: Biosynthesis of unsaturated fatty acids